Lysine degradation - Nostoc cf. commune
KEGG pathway ncf00310
Organism: Nostoc cf. commune (Prokaryotes > Bacteria > Cyanobacteriota > Nostoc)
Projected from a reference pathway through KEGG orthologs, so not all of it need apply to this organism.
Only part of this genome's gene assignments is listed here.
Class: Metabolism > Amino acid metabolism

Reactions
5-Oxopentanoate <=> Glutarate. 5-Oxopentanoate + NAD+ + H2O <=> Glutarate + NADH + H+ (R02401, EC 1.2.1.20). Catalysed by succinate-semialdehyde dehydrogenase / glutarate-semialdehyde dehydrogenase: ANSO36C_05080.
(S)-2-Hydroxyglutarate => 2-Oxoglutarate. (S)-2-Hydroxyglutarate + Quinone <=> 2-Oxoglutarate + Hydroquinone (R12217, EC 1.1.5.13). Catalysed by (S)-2-hydroxyglutarate dehydrogenase: ANSO36C_03120.
4-Trimethylammoniobutanal => 4-Trimethylammoniobutanoate. 4-Trimethylammoniobutanal + NAD+ + H2O <=> 4-Trimethylammoniobutanoate + NADH + H+ (R03283, EC 1.2.1.3). Catalysed by aldehyde dehydrogenase (NAD+): aldH (ANSO36C_29870).
